Thiamine diphosphate biosynthesis in Photobacterium aquae

Class: Cofactor biosynthesis. Proteins placed by automatic annotation (unreviewed entries).

Sub-pathway: thiamine phosphate from 4-amino-2-methyl-5-diphosphomethylpyrimidine and 4-methyl-5-(2-phosphoethyl)-thiazole
Step 1 of 1: thiamine phosphate synthase (EC 2.5.1.3). Genes: thiE (ABT56_04520, A0A0J1H6K1)
  2-[(2R,5Z)-2-carboxy-4-methylthiazol-5(2H)-ylidene]ethyl phosphate + 4-amino-2-methyl-5-(diphosphooxymethyl)pyrimidine + 2 H(+) = thiamine phosphate + CO2 + diphosphate [RHEA:47844]
  2-(2-carboxy-4-methylthiazol-5-yl)ethyl phosphate + 4-amino-2-methyl-5-(diphosphooxymethyl)pyrimidine + 2 H(+) = thiamine phosphate + CO2 + diphosphate [RHEA:47848]
  4-methyl-5-(2-phosphooxyethyl)-thiazole + 4-amino-2-methyl-5-(diphosphooxymethyl)pyrimidine + H(+) = thiamine phosphate + diphosphate [RHEA:22328]

Sub-pathway: thiamine diphosphate from thiamine phosphate
Step 1 of 1: thiamine-phosphate kinase (EC 2.7.4.16). Genes: thiL (ABT56_10570, A0A0J1H2D6)
  thiamine phosphate + ATP = thiamine diphosphate + ADP [RHEA:15913]

Not placed at a step:
Member: tRNA uracil 4-sulfurtransferase (EC 2.8.1.4). Genes: thiI (ABT56_10530, A0A0J1H2G7)
  [ThiI sulfur-carrier protein]-S-sulfanyl-L-cysteine + a uridine in tRNA + 2 reduced [2Fe-2S]-[ferredoxin] + ATP + H(+) = [ThiI sulfur-carrier protein]-L-cysteine + a 4-thiouridine in tRNA + 2 oxidized [2Fe-2S]-[ferredoxin] + AMP + diphosphate [RHEA:24176]
  [ThiS sulfur-carrier protein]-C-terminal Gly-Gly-AMP + S-sulfanyl-L-cysteinyl-[cysteine desulfurase] + AH2 = [ThiS sulfur-carrier protein]-C-terminal-Gly-aminoethanethioate + L-cysteinyl-[cysteine desulfurase] + A + AMP + 2 H(+) [RHEA:43340]
Member: phosphomethylpyrimidine synthase (EC 4.1.99.17). Genes: thiC (ABT56_04515, A0A0J1H6J7)
  5-amino-1-(5-phospho-beta-D-ribosyl)imidazole + S-adenosyl-L-methionine = 4-amino-2-methyl-5-(phosphooxymethyl)pyrimidine + CO + 5'-deoxyadenosine + formate + L-methionine + 3 H(+) [RHEA:24840]
Member: thiazole synthase (EC 2.8.1.10). Genes: thiG (ABT56_04535, A0A0J1H6G5)
  [ThiS sulfur-carrier protein]-C-terminal-Gly-aminoethanethioate + 2-iminoacetate + 1-deoxy-D-xylulose 5-phosphate = [ThiS sulfur-carrier protein]-C-terminal Gly-Gly + 2-[(2R,5Z)-2-carboxy-4-methylthiazol-5(2H)-ylidene]ethyl phosphate + 2 H2O + H(+) [RHEA:26297]
Other members. Genes: ABT56_16340 (A0A0J1GWZ4)
